LOC107807392 targets
Nicotiana tabacum, PlantRegMap

Genes with the motif in their promoter (705):
LOC107760559, LOC107789299, LOC107823022, LOC107813945, LOC107808060, LOC107830963, LOC107810978, LOC107780865, LOC107805333, LOC107811940, LOC107782512, LOC107799333, LOC107802157, LOC107786598, LOC107777527, LOC107783297, LOC107789124, LOC107794983, LOC107766596, LOC107765337, LOC107791329, LOC107769822, LOC107765239, LOC107815632, LOC107781267,
LOC107766852, LOC107806932, LOC107823426, LOC107799151, LOC107822371, LOC107763515, LOC107810054, LOC107830393, LOC107825645, LOC107832043, LOC107827455, LOC107803851, LOC107827650, LOC107787739, LOC107802757, LOC107805699, LOC107783257, LOC107819270, LOC107818699, LOC107795809, LOC107784329, LOC107812999, LOC107767369, LOC107787573, LOC107806586,
LOC107819195, LOC107804126, LOC107789516, LOC107768201, LOC107816572, LOC107770951, LOC107759431, LOC107770395, LOC107790434, LOC107824021, LOC107813108, LOC107761795, LOC107792753, LOC107821721, LOC107779771, LOC107829586, LOC107798513, LOC107831432, LOC107808562, LOC107807651, LOC107792951, LOC107760351, LOC107791720, LOC107778480, LOC107775999,
LOC107768797, LOC107792825, LOC107821409, LOC107807145, LOC107783575, LOC107784212, LOC107821481, LOC107830962, LOC107816860, LOC107827386, LOC107792605, LOC107786140, LOC107767707, LOC107803382, LOC107817037, atp1, LOC107829949, LOC107815724, LOC107801740, LOC107829397, LOC107759372, LOC107809313, LOC107786368, LOC107768649, LOC107774631,
LOC107772089, LOC107787734, LOC107815821, LOC107800395, LOC107811227, LOC107784098, LOC107764611, LOC107817167, LOC107783208, LOC107791070, LOC107827889, LOC107827203, LOC107768076, LOC107819519, LOC107776640, LOC107793553, LOC107783188, LOC107791513, LOC107822104, LOC107787473, LOC107785129, LOC107819704, LOC107828207, LOC107783353, LOC107826930,
LOC107772076, LOC107782240, LOC107779158, LOC107785511, LOC107803981, LOC107780605, LOC107787826, LOC107802532, LOC107813424, LOC107829447, LOC107826157, LOC107786141, LOC107830453, LOC107831516, LOC107788017, LOC107821291, LOC107762171, LOC107798697, LOC107806137, LOC107809681, LOC107816313, LOC107807158, LOC107790847, LOC107762094, LOC107776237,
LOC107805232, LOC107818815, LOC107830941, TRNAE-UUC, LOC107810937, LOC107804506, LOC107771482, LOC107804838, LOC107768323, LOC107769889, LOC107783298, LOC107788709, LOC107809209, LOC107769906, LOC107817216, LOC107805273, LOC107788782, LOC107791263, LOC107789941, LOC107784589, LOC107771993, LOC107783465, LOC107828676, LOC107786014, LOC107798315,
LOC107775609, LOC107760221, LOC107782931, LOC107821744, LOC107767001, LOC107790147, LOC107767596, LOC107828395, LOC107771542, LOC107773962, LOC107828339, LOC107828662, LOC107771926, LOC107777115, LOC107792014, LOC107792479, LOC107824299, LOC107762788, LOC107821626, LOC107802783, LOC107805769, LOC107792466, LOC107816563, TRNAA-AGC, LOC107805759,
TRNAS-GCU, LOC107792281, LOC107759232, LOC107776873, LOC107825396, LOC107796082, LOC107788171, LOC107775023, LOC107815928, LOC107827356, LOC107821529, LOC107794090, LOC107763337, LOC107793117, LOC107808287, LOC107766460, LOC107793597, LOC107822655, LOC107815711, LOC107780612, LOC107826579, LOC107826359, LOC107815712, LOC107765257, TRNAG-GCC,
LOC107829863, LOC107787295, LOC107763525, LOC107790625, LOC107788281, LOC107800371, LOC107769218, LOC107770956, LOC107781445, LOC107793825, LOC107803823, LOC107794781, LOC107770241, LOC107791480, LOC107825509, LOC107801712, LOC107820524, LOC107818585, LOC107819177, LOC107805641, LOC107779228, LOC107821780, LOC107769874, LOC107823794, LOC107766981,
LOC107789938, LOC107810818, LOC107818316, LOC107775437, LOC107794740, LOC107766268, LOC107807765, LOC107802323, LOC107789990, LOC107788495, LOC107781846, LOC107784775, LOC107813029, LOC107773861, LOC107776169, LOC107809524, LOC107821843, LOC107826401, LOC107774452, LOC107798679, LOC107767249, LOC107770649, LOC107760367, LOC107832756, LOC107783758,
LOC107776312, LOC107766793, LOC107794956, LOC107798357, LOC107787931, LOC107814227, LOC107772880, LOC107802277, LOC107830423, LOC107777645, LOC107826830, LOC107806315, LOC107824036, LOC107802910, LOC107820661, LOC107812148, LOC107800571, LOC107829298, LOC107763816, LOC107814271, LOC107763081, LOC107812540, LOC107788193, LOC107807459, LOC107822890,
LOC107761619, LOC107771454, LOC107759355, LOC107778368, LOC107808298, LOC107777082, LOC107766998, LOC107790631, LOC107760385, LOC107760921, LOC107801233, LOC107785585, LOC107810139, LOC107815074, LOC107821394, LOC107766180, LOC107767826, LOC107801523, LOC107764352, LOC107815809, LOC107814044, LOC107806758, LOC107793241, LOC107775936, LOC107822751,
LOC107796432, LOC107817510, LOC107812025, LOC107816727, LOC107774358, LOC107820965, LOC107831648, LOC107798990, LOC107826771, LOC107813091, LOC107768239, LOC107763473, LOC107770120, LOC107821817, LOC107817205, LOC107804596, LOC107763069, LOC107809880, LOC107766866, LOC107832088, LOC107778949, LOC107820092, LOC107805322, LOC107771483, LOC107813806,
LOC107791458, LOC107831175, LOC107773426, LOC107784284, LOC107831593, LOC107815018, LOC107764861, LOC107814842, LOC107785548, LOC107779856, LOC107824027, LOC107814940, LOC107805607, LOC107825405, LOC107784414, LOC107814823, LOC107829198, LOC107800962, LOC107820505, LOC107807843, LOC107788258, LOC107783879, LOC107767488, LOC107814676, LOC107823068,
LOC107762483, LOC107809254, LOC107789518, LOC107829515, LOC107797858, LOC107796295, LOC107771517, LOC107797661, LOC107775457, LOC107809968, LOC107781003, LOC107789866, LOC107797379, LOC107787810, LOC107766698, LOC107786822, LOC107829446, LOC107771972, LOC107789794, LOC107800479, LOC107801463, LOC107789330, LOC107761245, TRNAR-CCU, LOC107808173,
LOC107760381, LOC107823928, LOC107781476, LOC107823271, LOC107781547, LOC107774925, LOC107788710, LOC107790341, LOC107793311, LOC107794824, LOC107798734, LOC107821824, LOC107811882, LOC107829353, LOC107781778, LOC107763674, LOC107763461, LOC107767507, LOC107777324, LOC107780897, LOC107829007, LOC107784315, LOC107795020, LOC107791354, LOC107814925,
LOC107774843, LOC107791809, LOC107770380, LOC107784536, LOC107803174, LOC107792250, LOC107814473, LOC107827822, LOC107785213, LOC107781558, LOC107818487, LOC107790539, LOC107772924, LOC107786123, LOC107778122, LOC107826362, LOC107808660, LOC107770957, LOC107830926, TRNAN-GUU, LOC107770696, LOC107781051, LOC107821070, LOC107795826, LOC107785313,
LOC107776948, LOC107775502, LOC107796886, LOC107767559, LOC107797959, LOC107807118, LOC107797335, LOC107831020, LOC107780866, LOC107811922, LOC107830480, LOC107816920, LOC107817771, LOC107772747, LOC107818645, LOC107830162, LOC107764158, LOC107760452, LOC107823024, LOC107785345, LOC107769480, LOC107795257, LOC107779616, LOC107770290, LOC107785758,
LOC107783699, LOC107773511, LOC107808142, LOC107819787, LOC107824305, LOC107760773, LOC107789873, LOC107825228, LOC107804311, LOC107824418, LOC107785125, LOC107771206, LOC107817530, LOC107766833, LOC107781739, LOC107826052, LOC107802513, LOC107760064, LOC107791229, LOC107778537, trnS(gga), LOC107769731, LOC107816310, ndhK, LOC107813875,
LOC107808879, LOC107812326, LOC107765427, LOC107795493, TRNAM-CAU, LOC107787118, LOC107784113, LOC107826785, LOC107811232, LOC107774599, LOC107803057, LOC107787476, LOC107788512, LOC107800360, LOC107772126, LOC107779980, LOC107785043, LOC107815243, LOC107818332, LOC107804517, LOC107787555, LOC107783596, LOC107766454, LOC107799582, LOC107803820,
LOC107771794, LOC107826954, LOC107795539, LOC107806377, LOC107759657, LOC107783611, LOC107818914, LOC107826228, LOC107812373, LOC107776679, LOC107800135, LOC107819586, LOC107769403, LOC107806022, LOC107763657, LOC107805288, LOC107783751, LOC107770626, LOC107818996, LOC107770952, LOC107827440, LOC107805157, LOC107805348, LOC107830291, LOC107788110,
LOC107764324, LOC107791939, LOC107775335, LOC107799232, LOC107781086, LOC107827731, LOC107791706, LOC107773035, LOC107815148, LOC107784993, LOC107819446, LOC107784652, LOC107794234, LOC107793670, LOC107830836, LOC107808779, LOC107781107, LOC107766282, LOC107787434, LOC107806801, TRNAP-UGG, LOC107822354, LOC107785118, LOC107773581, LOC107831658,
LOC107772084, LOC107806853, LOC107774403, LOC107813951, LOC107793111, LOC107818684, LOC107814959, LOC107807647, LOC107821387, LOC107799737, LOC107781760, LOC107806415, LOC107812943, LOC107792311, nad4L, LOC107789234, LOC107797842, LOC107819786, LOC107792062, LOC107816393, LOC107769990, LOC107821271, LOC107791640, LOC107820222, LOC107828629,
LOC107799605, LOC107786576, LOC107827647, LOC107831104, LOC107811559, LOC107785053, LOC107759391, LOC107798467, LOC107786695, LOC107827409, LOC107829495, LOC107809070, LOC107792751, LOC107786122, LOC107763976, LOC107801927, TRNAR-ACG, LOC107822773, LOC107793693, LOC107763015, LOC107798737, LOC107796296, LOC107803428, LOC107766672, LOC107771213,
LOC107783308, LOC107776499, LOC107807452, LOC107779536, LOC107800458, LOC107784623, LOC107797942, LOC107795052, LOC107791525, LOC107779611, LOC107779754, LOC107771464, LOC107770955, LOC107771772, LOC107772012, LOC107782203, LOC107811129, LOC107777196, LOC107772699, LOC107778641, LOC107798037, LOC107805834, LOC107830479, LOC107803822, LOC107787452,
LOC107784323, LOC107777673, LOC107811512, LOC107798850, LOC107793334, LOC107771021, LOC107776350, LOC107789449, LOC107783238, LOC107830078, LOC107811876, LOC107792583, LOC107812507, LOC107776508, LOC107811357, orf102a, LOC107820579, LOC107792302, LOC107803784, LOC107788353, LOC107807764, LOC107792366, LOC107798482, LOC107775710, LOC107802174,
LOC107786905, LOC107823556, LOC107774678, LOC107811471, LOC107781912, LOC107786377, LOC107813760, LOC107820150, LOC107815351, LOC107828963, LOC107793249, LOC107775374, LOC107776845, LOC107793790, LOC107832543, LOC107804525, LOC107775106, LOC107818943, LOC107828023, LOC107770661, LOC107790235, LOC107798968, LOC107797625, LOC107774857, LOC107790452,
LOC107794499, LOC107787685, LOC107795669, LOC107825215, LOC107800207
